Pathway: Starch and sucrose metabolism - Syntrophotalea acetylenica
KEGG pathway pace00500
Organism: Syntrophotalea acetylenica (Prokaryotes > Bacteria > Thermodesulfobacteriota > Syntrophotalea)
Projected from a reference pathway through KEGG orthologs, so not all of it need apply to this organism.
Class: Metabolism > Carbohydrate metabolism

[Glycogen degradation, glycogen => glucose-6P (module M00855, partly present)]
1) Starch => D-Glucose 1-phosphate. Starch + Orthophosphate <=> Amylose + D-Glucose 1-phosphate (R02111, EC 2.4.1.1). Catalysed by glycogen phosphorylase: A6070_06590; 4-alpha-glucanotransferase: A6070_03025.
2) D-Glucose 1-phosphate <=> D-Glucose 6-phosphate (R08639, EC 5.4.2.2). Catalysed by phosphoglucomutase: A6070_09105.

[Further reactions]
  ADP-glucose => Amylose. ADP-glucose + Amylose <=> ADP + Amylose (R02421, EC 2.4.1.21). Catalysed by starch synthase: A6070_01465.
  D-Glucose => D-Glucose 6-phosphate. ATP + D-Glucose <=> ADP + D-Glucose 6-phosphate (R00299, EC 2.7.1.2). Catalysed by glucokinase: A6070_07615.
  D-Glucose + ADP-glucose => alpha,alpha-Trehalose. ADP-glucose + D-Glucose <=> alpha,alpha-Trehalose + ADP (R08946, EC 2.4.1.245). Catalysed by trehalose synthase: A6070_00930.
  D-Glucose + UDP-glucose => alpha,alpha-Trehalose. UDP-glucose + D-Glucose <=> alpha,alpha-Trehalose + UDP (R11306, EC 2.4.1.245). Catalysed by trehalose synthase: A6070_00930.
  D-Glucose 6-phosphate <=> D-Fructose 6-phosphate (R00771, EC 5.3.1.9). Catalysed by glucose-6-phosphate isomerase: pgi (A6070_03470).
  UDP-glucose + D-Glucose 6-phosphate => alpha,alpha'-Trehalose 6-phosphate. UDP-glucose + alpha-D-Glucose 6-phosphate <=> UDP + alpha,alpha'-Trehalose 6-phosphate (R02737, EC 2.4.1.15). Catalysed by trehalose 6-phosphate synthase/phosphatase: A6070_00935.
  alpha,alpha'-Trehalose 6-phosphate => alpha,alpha-Trehalose. alpha,alpha'-Trehalose 6-phosphate + H2O <=> alpha,alpha-Trehalose + Orthophosphate (R02778, EC 3.1.3.12). Catalysed by trehalose 6-phosphate phosphatase: A6070_00915; trehalose 6-phosphate synthase/phosphatase: A6070_00935.
  Maltose => D-Glucose + Amylose. Amylose + n D-Glucose <=> n Maltose (R05196, EC 2.4.1.25). Catalysed by 4-alpha-glucanotransferase: A6070_03025.
